Organism: Gloeomargarita lithophora Alchichica-D10, genome GCF_001870225.1 (Cyanobacteriota); 2 of 6 orthologous groups of one pathway present.

- Fbp, Fructose-1,6-bisphosphatase (COG0158; EC 3.1.3.11): GlitD10_RS03030 (WP_071453595.1, 341 aa)
  beta-D-fructose 1,6-bisphosphate + H2O = beta-D-fructose 6-phosphate + phosphate
- SuhB, Archaeal fructose-1,6-bisphosphatase (COG0483; EC 3.1.3.11): GlitD10_RS05665 (WP_071454032.1, 286 aa), GlitD10_RS11850 (WP_071455100.1, 258 aa)
  beta-D-fructose 1,6-bisphosphate + H2O = beta-D-fructose 6-phosphate + phosphate
Not found in this genome: PpsA (COG0574), PckA (COG1866), PckG (COG1274), FbpC (COG3855)

Pathway or system: Gluconeogenesis.
